Glycosylphosphatidylinositol-anchor biosynthesis in Origma solitaria

Class: Glycolipid biosynthesis. Proteins placed by automatic annotation (unreviewed entries).

Member: phosphatidylinositol N-acetylglucosaminyltransferase (EC 2.4.1.198). Genes: Piga (ORISOL_R14417, A0A7K6DRC4)
  a 1,2-diacyl-sn-glycero-3-phospho-(1D-myo-inositol) + UDP-N-acetyl-alpha-D-glucosamine = a 6-(N-acetyl-alpha-D-glucosaminyl)-1-(1,2-diacyl-sn-glycero-3-phospho)-1D-myo-inositol + UDP + H(+) [RHEA:14789]
Other members. Genes: Pigc (ORISOL_R04890, A0A7K6CNH6), Pigg (ORISOL_R10342, A0A7K6CPZ3), Pigu (ORISOL_R05245, A0A7K6CWK1), Pigw (ORISOL_R11320, A0A7K6CYQ0), Pigo (ORISOL_R14741, A0A7K6CYR8), Pigs (ORISOL_R02295, A0A7K6D384), Pigm (ORISOL_R06620, A0A7K6D7V7), Pigv (ORISOL_R09364, A0A7K6D8J2), Pign (ORISOL_R05348, A0A7K6D9E7), Pigk (ORISOL_R08986, A0A7K6D9I8), Pigl (ORISOL_R12172, A0A7K6DA61), Pigp (ORISOL_R03688, A0A7K6DEM5), Pigx (ORISOL_R05932, A0A7K6DI78), Pigf (ORISOL_R08838, A0A7K6DJG2)
